Organism: Vaccinium macrocarpon
Source: MapMan bin assignment (PLAZA 5.0)

Genes assigned to this bin (1):
- vmacro06413

MapMan bin: Vesicle trafficking > Golgi-ER retrograde trafficking > vesicle tethering > DSL1 tethering complex > component MIP2
Identifier: 22.2.3.2.3
Parent bin: Vesicle trafficking > Golgi-ER retrograde trafficking > vesicle tethering > DSL1 tethering complex
